Pathway: D-Amino acid metabolism - Kaistella jeonii
KEGG pathway cjg00470
Organism: Kaistella jeonii (Prokaryotes > Bacteria > Bacteroidota > Kaistella)
Projected from a reference pathway through KEGG orthologs, so not all of it need apply to this organism.
Class: Metabolism > Metabolism of other amino acids

Reactions:
  L-Alanine <=> D-Alanine (R00401, EC 5.1.1.1). Catalysed by Alr-MurF fusion protein: alr (NCTC13459_02059).
  D-Alanine => D-Alanyl-D-alanine. ATP + 2 D-Alanine <=> ADP + Orthophosphate + D-Alanyl-D-alanine (R01150, EC 6.3.2.4). Catalysed by D-alanine-D-alanine ligase: ddl (NCTC13459_01518).
  L-Aspartate <=> D-Aspartate (R00491, EC 5.1.1.13). Catalysed by aspartate racemase: NCTC13459_02068.
  D-Glutamine => D-Glutamate. D-Glutamine + H2O <=> D-Glutamate + Ammonia (R01579, EC 3.5.1.2). Catalysed by glutaminase: glsA (NCTC13459_02123).
  D-Glutamate => UDP-N-acetylmuramoyl-L-alanyl-D-glutamate. ATP + UDP-N-acetylmuramoyl-L-alanine + D-Glutamate <=> ADP + Orthophosphate + UDP-N-acetylmuramoyl-L-alanyl-D-glutamate (R02783, EC 6.3.2.9). Catalysed by UDP-N-acetylmuramoylalanine--D-glutamate ligase: murD (NCTC13459_01989).
  L-Glutamate <=> D-Glutamate (R00260, EC 5.1.1.3). Catalysed by glutamate racemase: racE (NCTC13459_02642).
  L-Ornithine <=> D-Ornithine (R00672, EC 5.1.1.12). Catalysed by ornithine racemase: NCTC13459_00276.
  LL-2,6-Diaminoheptanedioate <=> meso-2,6-Diaminoheptanedioate (R02735, EC 5.1.1.7). Catalysed by diaminopimelate epimerase: dapF (NCTC13459_00071).
  meso-2,6-Diaminoheptanedioate => L-Lysine. meso-2,6-Diaminoheptanedioate <=> L-Lysine + CO2 (R00451, EC 4.1.1.20). Catalysed by diaminopimelate decarboxylase: lysA (NCTC13459_02251).
